One subsystem of Path2Models BMID000000142134, a genome-scale metabolic model of Paracoccidioides brasiliensis (strain ATCC MYA-826 / Pb01): 13 reactions and 11 genes.
The model assigns no subsystems; reactions are grouped by the KEGG pathway of their KEGG reaction, so a group may be only a fragment of its pathway. Arrows are two-way because the pipeline did not curate directions.

1. ATP:L-aspartate 4-phosphotransferase, EC 2.7.2.4
   ATP + L-aspartate(1-) ⇌ 4-phosphonato-L-aspartic acid(2-) + ADP  (intracellular)
   Genes: PAAG_07390

2. L-Aspartate-4-semialdehyde:NADP+ oxidoreductase (phosphorylating), EC 1.2.1.11
   H(+) + 4-phosphonato-L-aspartic acid(2-) + NADPH ⇌ L-aspartate 4-semialdehyde + NADP(+) + phosphate  (intracellular)
   Genes: PAAG_08065

3. L-Homoserine:NAD+ oxidoreductase, EC 1.1.1.3
   H(+) + NADH(2-) + L-aspartate 4-semialdehyde ⇌ L-homoserine zwitterion + NAD(+)  (intracellular)
   Genes: PAAG_01991

4. L-homoserine:NADP+ oxidoreductase, EC 1.1.1.3
   H(+) + L-aspartate 4-semialdehyde + NADPH ⇌ L-homoserine zwitterion + NADP(+)  (intracellular)
   Genes: PAAG_01991

5. N6-(L-1,3-Dicarboxypropyl)-L-lysine:NADP+ oxidoreductase, EC 1.5.1.10, 1.5.1.9
   H2O + L-saccharopine + NADP(+) ⇌ H(+) + allysine zwitterion + NADPH + L-glutamate  (intracellular)
   Genes: PAAG_02693

6. L-2-Aminoadipate-6-semialdehyde:NAD(P)+ 6-oxidoreductase, EC 1.2.1.31
   H(+) + alpha-Aminoadipoyl-S-acyl enzyme + NADPH ⇌ allysine zwitterion + NADP(+) + Holo-Lys2  (intracellular)
   Genes: PAAG_08023

7. L-2-Aminoadipate-6-semialdehyde:NAD(P)+ 6-oxidoreductase, EC 1.2.1.31
   L-Aminoadipate_adenylate + Holo-Lys2 ⇌ H(+) + AMP + alpha-Aminoadipoyl-S-acyl enzyme  (intracellular)
   Genes: PAAG_08023

8. L-2-aminoadipate:2-oxoglutarate aminotransferase, EC 2.6.1.39
   2-oxoglutarate + L-2-aminoadipate ⇌ 2-oxoadipate(2-) + L-glutamate  (intracellular)
   Genes: PAAG_05743

9. N6-(L-1,3-Dicarboxypropyl)-L-lysine:NAD+ oxidoreductase (L-lysine-forming), EC 1.5.1.7
   H2O + L-saccharopine + NAD(+) ⇌ H(+) + NADH(2-) + 2-oxoglutarate + L-lysinium(1+)  (intracellular)
   Genes: PAAG_05847

10. acetyl-CoA:2-oxoglutarate C-acetyltransferase (thioester-hydrolysing, carboxymethyl forming), EC 2.3.3.14, 4.1.3.21
   H2O + 2-oxoglutarate + acetyl-CoA(4-) ⇌ H(+) + (2R)-homocitrate + CoA  (intracellular)
   Genes: PAAG_07089

11. 2-Hydroxybutane-1,2,4-tricarboxylate hydro-lyase, EC 4.2.1.114, 4.2.1.36, 4.2.1.79
   H2O + but-1-ene-1,2,4-tricarboxylate ⇌ (2R)-homocitrate  (intracellular)
   Genes: PAAG_05048 or PAAG_07843

12. L-2-aminoadipate-6-semialdehyde:NAD(P)+ 6-oxidoreductase, EC 1.2.1.31
   H(+) + L-2-aminoadipate + ATP ⇌ diphosphate(3-) + L-Aminoadipate_adenylate  (intracellular)
   Genes: PAAG_08023

13. Homoisocitrate hydro-lyase, EC 4.2.1.114, 4.2.1.36
   H2O + but-1-ene-1,2,4-tricarboxylate ⇌ (1R,2S)-homoisocitrate  (intracellular)
   Genes: PAAG_03612

Subsystem: Lysine biosynthesis